Organism: Avicennia marina
Source: MapMan bin assignment (PLAZA 5.0)

Genes assigned to this bin (1):
- MSTRG.16349

MapMan bin: Photosynthesis > photophosphorylation > chlororespiration > NADH dehydrogenase-like (NDH) complex > assembly and maintenance > ndhA-specific mRNA splicing factor
Identifier: 1.1.8.1.6.1
Parent bin: Photosynthesis > photophosphorylation > chlororespiration > NADH dehydrogenase-like (NDH) complex > assembly and maintenance
